L-glutamate degradation via mesaconate pathway in Hathewaya proteolytica DSM 3090

Class: Amino-acid degradation. Proteins placed by automatic annotation (unreviewed entries).

Sub-pathway: acetate and pyruvate from L-glutamate
Step 1 of 4: methylaspartate mutase (EC 5.4.99.1). Genes: glmE (SAMN02745248_01851, A0A1M6PXK5), glmS (SAMN02745248_01853, A0A1M6PXU2)
  (2S,3S)-3-methyl-L-aspartate = L-glutamate [RHEA:12857]
Step 2 of 4: methylaspartate ammonia-lyase (EC 4.3.1.2). Genes: SAMN02745248_01850 (A0A1M6PXC7)
  (2S,3S)-3-methyl-L-aspartate = mesaconate + NH4(+) [RHEA:12829]
